# Protein homeostasis > autophagy > phagophore expansion > membrane shuttling

Organism: Lonicera japonica
Source: MapMan bin assignment (PLAZA 5.0)

Protein homeostasis > autophagy > phagophore expansion > membrane shuttling > ATG9-2-18 membrane-recruiting complex (14):
- Lj1A33G86
- Lj1A65T50
- Lj1C41T12
- Lj1C863G20
- Lj1C970T3
- Lj2A1153G48
- Lj2A1189T45
- Lj5A441G34
- Lj5C441G7
- Lj8A165T111
- Lj9A119T26
- Lj9A725G33
- Lj9C358T17
- Lj9C678G11

Protein homeostasis > autophagy > phagophore expansion > membrane shuttling > ATG9-transport factor (ATG27) (1):
Lj8C62G17

Identifier: 19.3.3.5
Parent bin: Protein homeostasis > autophagy > phagophore expansion
Child terms with annotated genes: Protein homeostasis > autophagy > phagophore expansion > membrane shuttling > ATG9-2-18 membrane-recruiting complex (14); Protein homeostasis > autophagy > phagophore expansion > membrane shuttling > ATG9-transport factor (ATG27) (1)
